Thiamine diphosphate biosynthesis in Planococcus maritimus

Class: Cofactor biosynthesis. Proteins placed by automatic annotation (unreviewed entries).

Sub-pathway: 4-methyl-5-(2-phosphoethyl)-thiazole from 5-(2-hydroxyethyl)-4-methylthiazole
Step 1 of 1: hydroxyethylthiazole kinase (EC 2.7.1.50). Genes: thiM (H1Q58_12840, A0A7D7SFX1)
  5-(2-hydroxyethyl)-4-methylthiazole + ATP = 4-methyl-5-(2-phosphooxyethyl)-thiazole + ADP + H(+) [RHEA:24212]

Sub-pathway: thiamine phosphate from 4-amino-2-methyl-5-diphosphomethylpyrimidine and 4-methyl-5-(2-phosphoethyl)-thiazole
Step 1 of 1: thiamine phosphate synthase (EC 2.5.1.3). Genes: thiE (H1Q58_12830, A0A7D7RGV6)
  4-methyl-5-(2-phosphooxyethyl)-thiazole + 4-amino-2-methyl-5-(diphosphooxymethyl)pyrimidine + H(+) = thiamine phosphate + diphosphate [RHEA:22328]
  2-(2-carboxy-4-methylthiazol-5-yl)ethyl phosphate + 4-amino-2-methyl-5-(diphosphooxymethyl)pyrimidine + 2 H(+) = thiamine phosphate + CO2 + diphosphate [RHEA:47848]
  2-[(2R,5Z)-2-carboxy-4-methylthiazol-5(2H)-ylidene]ethyl phosphate + 4-amino-2-methyl-5-(diphosphooxymethyl)pyrimidine + 2 H(+) = thiamine phosphate + CO2 + diphosphate [RHEA:47844]

Not placed at a step:
Member: tRNA uracil 4-sulfurtransferase (EC 2.8.1.4). Genes: thiI (H1Q58_06455, A0A7D7RQB5)
  [ThiI sulfur-carrier protein]-S-sulfanyl-L-cysteine + a uridine in tRNA + 2 reduced [2Fe-2S]-[ferredoxin] + ATP + H(+) = [ThiI sulfur-carrier protein]-L-cysteine + a 4-thiouridine in tRNA + 2 oxidized [2Fe-2S]-[ferredoxin] + AMP + diphosphate [RHEA:24176]
  [ThiS sulfur-carrier protein]-C-terminal Gly-Gly-AMP + S-sulfanyl-L-cysteinyl-[cysteine desulfurase] + AH2 = [ThiS sulfur-carrier protein]-C-terminal-Gly-aminoethanethioate + L-cysteinyl-[cysteine desulfurase] + A + AMP + 2 H(+) [RHEA:43340]
Member: aminopyrimidine aminohydrolase (EC 3.5.99.2). Genes: tenA (H1Q58_12845, A0A7D7MI05)
  4-amino-5-aminomethyl-2-methylpyrimidine + H2O = 4-amino-5-hydroxymethyl-2-methylpyrimidine + NH4(+) [RHEA:31799]
  thiamine + H2O = 5-(2-hydroxyethyl)-4-methylthiazole + 4-amino-5-hydroxymethyl-2-methylpyrimidine + H(+) [RHEA:17509]
